Fatty acid beta-oxidation in Scandinavium goeteborgense

Class: Lipid metabolism. Proteins placed by automatic annotation (unreviewed entries).

Member: enoyl-CoA hydratase (EC 4.2.1.17); 3-hydroxyacyl-CoA dehydrogenase (EC 1.1.1.35); 3-hydroxybutyryl-CoA epimerase (EC 5.1.2.3). Genes: fadJ (EC847_102220, A0A4V3BPW5)
  a (3S)-3-hydroxyacyl-CoA = a (2E)-enoyl-CoA + H2O [RHEA:16105]
  a (3S)-3-hydroxyacyl-CoA + NAD(+) = a 3-oxoacyl-CoA + NADH + H(+) [RHEA:22432]
  a 4-saturated-(3S)-3-hydroxyacyl-CoA = a (3E)-enoyl-CoA + H2O [RHEA:20724]
  (3S)-3-hydroxybutanoyl-CoA = (3R)-3-hydroxybutanoyl-CoA [RHEA:21760]
Member: enoyl-CoA hydratase (EC 4.2.1.17); 3-hydroxyacyl-CoA dehydrogenase (EC 1.1.1.35); 3-hydroxybutyryl-CoA epimerase (EC 5.1.2.3); Delta(3)-Delta(2)-enoyl-CoA isomerase (EC 5.3.3.8). Genes: fadB (EC847_12150, A0A4R6DY93)
  a (3S)-3-hydroxyacyl-CoA = a (2E)-enoyl-CoA + H2O [RHEA:16105]
  a (3S)-3-hydroxyacyl-CoA + NAD(+) = a 3-oxoacyl-CoA + NADH + H(+) [RHEA:22432]
  a 4-saturated-(3S)-3-hydroxyacyl-CoA = a (3E)-enoyl-CoA + H2O [RHEA:20724]
  (3S)-3-hydroxybutanoyl-CoA = (3R)-3-hydroxybutanoyl-CoA [RHEA:21760]
  a (3E)-enoyl-CoA = a 4-saturated (2E)-enoyl-CoA [RHEA:45228]
  a (3Z)-enoyl-CoA = a 4-saturated (2E)-enoyl-CoA [RHEA:45900]
Member: long-chain-acyl-CoA dehydrogenase (EC 1.3.8.8); medium-chain acyl-CoA dehydrogenase (EC 1.3.8.7). Genes: EC847_11186 (A0A4R6EE02)
  a long-chain 2,3-saturated fatty acyl-CoA + oxidized [electron-transfer flavoprotein] + H(+) = a long-chain (2E)-enoyl-CoA + reduced [electron-transfer flavoprotein] [RHEA:17721]
  a medium-chain 2,3-saturated fatty acyl-CoA + oxidized [electron-transfer flavoprotein] + H(+) = a medium-chain (2E)-enoyl-CoA + reduced [electron-transfer flavoprotein] [RHEA:14477]
Member: acetyl-CoA C-acyltransferase (EC 2.3.1.16). Genes: fadA (EC847_12149, A0A4R6DY91), fadI (EC847_102221, A0A4R6EN68)
  an acyl-CoA + acetyl-CoA = a 3-oxoacyl-CoA + CoA [RHEA:21564]
